Methylglyoxal Metabolism in Thermodesulfobacterium hydrogeniphilum DSM 14290
Subsystem of EMBL GEMs Thermodesulfobacterium hydrogeniphilum DSM 14290, a genome-scale metabolic model of Thermodesulfobacterium hydrogeniphilum DSM 14290. It holds 3 reactions and 1 gene.
The model file names no subsystems; reactions are grouped by the subsystem or pathway that their identifiers have in BiGG, VMH, KEGG or MetaCyc, so a group may be only a fragment of its pathway.

1. Hydroxyacylglutathione hydrolase (GLYOX), EC 3.1.2.6
   H2O + (R)-S-Lactoylglutathione → Reduced glutathione + H+ + D-Lactate  (cytosol)
   Genes: WP_038057137.1

2. Methylglyoxal synthase (MGSA), EC 4.2.3.3
   Dihydroxyacetone phosphate → Methylglyoxal + Phosphate  (cytosol)
   Genes: none (spontaneous)

3. L-Lactaldehyde:NADP+ 1-oxidoreductase (LALDO3), EC 1.2.1.49
   H+ + Methylglyoxal + NADPH → L-Lactaldehyde + NADP+  (cytosol)